Anaplerotic Reactions in Maribacter forsetii DSM 18668
Subsystem of EMBL GEMs Maribacter forsetii DSM 18668, a genome-scale metabolic model of Maribacter forsetii DSM 18668. It holds 7 reactions and 9 genes.
The model file names no subsystems; reactions are grouped by the subsystem or pathway that their identifiers have in BiGG, VMH, KEGG or MetaCyc, so a group may be only a fragment of its pathway.

1. Isocitrate lyase, EC 4.1.3.1
   Isocitrate -> Glyoxylate + Succinate  (cytosol)
   Genes: WP_036152415.1

2. Malate synthase, EC 2.3.3.9
   Acetyl-CoA + Glyoxylate + H2O -> CoA + H+ + L-Malate  (cytosol)
   Genes: WP_036152412.1

3. Malic enzyme (NADP), EC 1.1.1.40
   L-Malate + NADP+ -> CO2 + NADPH + Pyruvate  (cytosol)
   Genes: WP_036151907.1

4. Inorganic diphosphatase, EC 3.6.1.1
   H2O + Diphosphate -> H+ + 2 Phosphate  (cytosol)
   Genes: WP_036152964.1 or WP_036155718.1 or WP_036156327.1 or WP_036156810.1

5. Inorganic triphosphatase, EC 3.6.1.25
   H2O + Inorganic triphosphate -> H+ + Phosphate + Diphosphate  (cytosol)
   Genes: WP_036155718.1 or WP_036156810.1

6. Phosphoenolpyruvate carboxylase, EC 4.1.1.31
   CO2 + H2O + Phosphoenolpyruvate -> H+ + Oxaloacetate + Phosphate  (cytosol)
   Genes: WP_036155984.1

7. Phosphoenolpyruvate carboxykinase, EC 4.1.1.49
   ATP + Oxaloacetate -> ADP + CO2 + Phosphoenolpyruvate  (cytosol)
   Genes: WP_036157050.1

Genes: WP_036152415.1, WP_036152412.1, WP_036151907.1, WP_036152964.1, WP_036155718.1, WP_036156327.1, WP_036156810.1, WP_036155984.1, WP_036157050.1